MapMan bin: DNA damage response > nucleotide excision repair (NER) > multi-functional TFIIh complex > core module > subunit TFB2
Species: Avicennia marina
Database: MapMan bin assignment (PLAZA 5.0)
Identifier: 14.6.3.2.5
Parent bin: DNA damage response > nucleotide excision repair (NER) > multi-functional TFIIh complex > core module

Genes assigned to this bin (1):
- MSTRG.2567
